A KEGG organism pathway
Organism: Pseudoduganella umbonata (Prokaryotes > Bacteria > Betaproteobacteria > Pseudoduganella)
The steps and any description are KEGG's general ones. This genome's genes are matched to them by orthology.

Reaction sequence 1
Step 1: Acetyl-CoA <=> Acetyl phosphate. Acetyl-CoA + Orthophosphate <=> CoA + Acetyl phosphate (R00230, EC 2.3.1.8). Catalysed by phosphate acetyltransferase: FCL38_26050.
Step 2: Acetyl phosphate <=> Acetate. ATP + Acetate <=> ADP + Acetyl phosphate (R00315, EC 2.7.2.1). Catalysed by acetate kinase: FCL38_26045.

Further reactions
* L-Glutamate => 2-Oxoglutarate. L-Glutamate + NAD+ + H2O <=> 2-Oxoglutarate + Ammonia + NADH + H+ (R00243, EC 1.4.1.2). Catalysed by glutamate dehydrogenase: FCL38_18450.
* Taurine => 5-L-Glutamyl-taurine. (5-L-Glutamyl)-peptide + Taurine <=> Peptide + 5-L-Glutamyl-taurine (R01687, EC 2.3.2.2). Catalysed by gamma-glutamyltranspeptidase / glutathione hydrolase: ggt (FCL38_25485), ggt (FCL38_28050).
* L-Alanine <=> Pyruvate. L-Alanine + NAD+ + H2O <=> Pyruvate + Ammonia + NADH + H+ (R00396, EC 1.4.1.1). Catalysed by alanine dehydrogenase: ald (FCL38_25980).

This pathway is Taurine and hypotaurine metabolism - Pseudoduganella umbonata.
KEGG pathway mum00430
Class: Metabolism > Metabolism of other amino acids

Modules complete in this genome
* Phosphate acetyltransferase-acetate kinase pathway, acetyl-CoA => acetate (M00579)
